Organism: Prasinoderma coloniale
Source: MapMan bin assignment (PLAZA 5.0)

Genes assigned to this bin (1):
- PRCOL_00005038

MapMan bin: Amino acid metabolism > degradation > branched-chain amino acid > branched-chain alpha-keto acid dehydrogenase complex > E1 2-oxoisovalerate dehydrogenase subcomplex > subunit beta
Identifier: 4.2.7.2.1.2
Parent bin: Amino acid metabolism > degradation > branched-chain amino acid > branched-chain alpha-keto acid dehydrogenase complex > E1 2-oxoisovalerate dehydrogenase subcomplex
